Klebsiella variicola 22KM2707

Carbohydrate-active enzymes of this genome, by CAZy family (locus or protein name [GenBank protein]).
Taxonomy ID: 244366
Lineage: cellular organisms; Bacteria; Pseudomonadati; Pseudomonadota; Gammaproteobacteria; Enterobacterales; Enterobacteriaceae; Klebsiella; Klebsiella pneumoniae complex
Glycoside Hydrolases (GH) in 65 proteins; GlycosylTransferases (GT) in 42 proteins; Polysaccharide Lyases (PL) in 2 proteins; Carbohydrate Esterases (CE) in 5 proteins; Carbohydrate-Binding Modules (CBM) in 13 proteins

GH1
  QSV42_05725 [WJP94973.1]
  QSV42_05640 [WJP94956.1]
  QSV42_18535 [WJP92434.1]
  QSV42_11905 [WJP96074.1]
  QSV42_06910 [WJP95185.1]
  QSV42_08295 (AscB) [WJP95441.1]
  QSV42_04270 (BglA) [WJP94699.1]
  QSV42_04785 [WJP94791.1]
GH2
  QSV42_13790 [WJP96414.1]
GH3
  QSV42_17220 (NagZ) [WJP92193.1]
  QSV42_06180 [WJP95053.1]
  QSV42_08335 (BglX) [WJP95449.1]
GH4
  QSV42_00485 [WJP93997.1]
  QSV42_25165 [WJP93636.1]
  QSV42_13335 [WJP96330.1]
  QSV42_15985 [WJP91966.1]
  QSV42_00825 [WJP94057.1]
GH5+CBM35
  QSV42_05635 [WJP94955.1]
GH8
  QSV42_01540 [WJP94187.1]
  QSV42_01580 (BcsZ) [WJP94195.1]
GH13
  QSV42_09370 (AmyA) [WJP95629.1]
  QSV42_24440 (TreC) [WJP93504.1]
  QSV42_12545 [WJP96188.1]
  QSV42_01295 [WJP94143.1]
GH18
  QSV42_16155 [WJP92000.1]
GH23
  QSV42_10005 (EmtA) [WJP95739.1]
  QSV42_23440 (SltY) [WJP93325.1]
  QSV42_06570 (MltF) [WJP95121.1]
  QSV42_04010 (MltC) [WJP96441.1]
  QSV42_25465 [WJP93690.1]
GH23+CBM50+CBM50
  QSV42_22175 (MltD) [WJP93094.1]
GH24
  QSV42_16880 [WJP92129.1]
  QSV42_20605 [WJP92804.1]
GH31
  QSV42_18510 [WJP92430.1]
  QSV42_00815 (YicI) [WJP94055.1]
GH32
  QSV42_04725 [WJP96451.1]
  QSV42_20275 [WJP92742.1]
GH33
  QSV42_13675 [WJP96393.1]
GH36
  QSV42_26660 [WJP93896.1]
GH37
  QSV42_10025 [WJP95743.1]
  QSV42_01640 [WJP94206.1]
GH42
  QSV42_24645 [WJP93544.1]
  QSV42_21095 [WJP92892.1]
GH43
  QSV42_22755 [WJP93194.1]
GH43+CBM91
  QSV42_24225 [WJP93463.1]
GH53
  QSV42_21100 [WJP92893.1]
GH77
  QSV42_02160 (MalQ) [WJP94304.1]
GH78
  QSV42_12295 [WJP96146.1]
GH102
  QSV42_05145 (MltA) [WJP94859.1]
GH103
  QSV42_05805 (MltB) [WJP94989.1]
GH105
  QSV42_09535 [WJP95653.1]
GH108
  QSV42_15505 [WJP91877.1]
GH186
  QSV42_11995 [WJP96090.1]
  QSV42_17425 (MdoG) [WJP92230.1]
GHnc
  QSV42_00030 [WJP91537.1]
  QSV42_15290 [WJP91838.1]
  QSV42_01300 [WJP94144.1]
  QSV42_17265 (YceG) [WJP92201.1]
GT2
  QSV42_01755 (ArnC) [WJP94227.1]
  QSV42_01125 [WJP96689.1]
  QSV42_01570 (BcsA) [WJP94193.1]
  QSV42_17420 (MdoH) [WJP92229.1]
  QSV42_01520 (BcsA) [WJP94183.1]
  QSV42_25115 (PgaC) [WJP93627.1]
  QSV42_01040 [WJP94096.1]
  QSV42_01060 (fragment) [WJP94099.1]
  QSV42_01835 [WJP94243.1]
GT4
  QSV42_08675 [WJP95509.1]
  QSV42_08745 [WJP95522.1]
  QSV42_08750 (WbdC) [WJP95523.1]
  QSV42_01065 [WJP94100.1]
  QSV42_01070 [WJP94101.1]
  QSV42_08650 [WJP95504.1]
GT4+GT4
  QSV42_08740 (WbdA) [WJP95521.1]
GT5
  QSV42_02105 (GlgA) [WJP94294.1]
GT9
  QSV42_01085 [WJP94104.1]
  QSV42_16430 [WJP96574.1]
  QSV42_01100 (RfaC) [WJP94107.1]
  QSV42_01075 (RfaQ) [WJP94102.1]
  QSV42_01105 (RfaF) [WJP94108.1]
GT19
  QSV42_22330 (LpxB) [WJP93117.1]
GT20
  QSV42_09520 (OtsA) [WJP95650.1]
GT26
  QSV42_26210 (WecG) [WJP93816.1]
GT28
  QSV42_22855 (MurG) [WJP93214.1]
GT30
  QSV42_01045 (WaaA) [WJP94097.1]
GT35
  QSV42_02155 (MalP) [WJP94303.1]
  QSV42_02110 (GlgP) [WJP94295.1]
GT51
  QSV42_06715 (PbpC) [WJP95150.1]
  QSV42_22485 (MrcB) [WJP93146.1]
  QSV42_02255 (MrcA) [WJP94323.1]
  QSV42_03030 (MtgA) [WJP94471.1]
GT56
  QSV42_26220 [WJP93818.1]
GT73
  QSV42_01095 [WJP94106.1]
GT83
  QSV42_01770 (ArnT) [WJP94230.1]
GT84+GH189+GH94
  QSV42_15340 [WJP91845.1]
GT119
  QSV42_22860 (FtsW) [WJP93215.1]
  QSV42_19455 (MrdB) [WJP92589.1]
GT120
  QSV42_26215 (WzyE) [WJP93817.1]
GT121
  QSV42_01090 [WJP94105.1]
  QSV42_08645 [WJP95503.1]
PL22
  QSV42_04695 [WJP94776.1]
PLnc
  QSV42_08435 (fragment) [WJP95467.1]
CE4
  QSV42_12790 (PuuE) [WJP96231.1]
CE4+GH153
  QSV42_25110 (PgaB) [WJP93626.1]
CE8
  QSV42_18835 [WJP92493.1]
CE9
  QSV42_19295 (NagA) [WJP92567.1]
CE11
  QSV42_22825 (LpxC) [WJP93208.1]
CBM34+GH13
  QSV42_21545 (MalZ) [WJP92979.1]
CBM41+CBM48+GH13
  QSV42_22505 (PulA) [WJP93149.1]
CBM48+GH13
  QSV42_02095 (GlgX) [WJP94292.1]
  QSV42_02090 (GlgB) [WJP94291.1]
CBM50
  QSV42_05460 (NlpD) [WJP94920.1]
  QSV42_09625 (MepM) [WJP95670.1]
  QSV42_04340 (ActS) [WJP94712.1]
CBM50+CBM50
  QSV42_15020 [WJP91789.1]
  QSV42_15035 [WJP91791.1]